Clusters of the STRING functional association network
Organism: Strongylocentrotus purpuratus
Each line gives the genes, then the name.

W4XE31_STRPU, W4XK53_STRPU, W4XTJ7_STRPU, W4XU48_STRPU, W4XV49_STRPU, W4XXB4_STRPU, W4Y100_STRPU, W4Y8E8_STRPU, W4YE92_STRPU, W4YPB3_STRPU, W4YR05_STRPU, W4YSQ1_STRPU, W4YVM0_STRPU, W4YZ99_STRPU, W4YZW2_STRPU -> Mostly uncharacterized, incl. Positive regulation of p38MAPK cascade, and Positive regulation of Ras protein signal transduction
W4XE31_STRPU, W4XU48_STRPU, W4XXB4_STRPU, W4Y100_STRPU, W4Y8E8_STRPU, W4YVM0_STRPU, W4YZW2_STRPU -> Mixed, incl. Positive regulation of p38MAPK cascade, and Muscle system process
W4XEX6_STRPU, W4XPD9_STRPU, W4XRV0_STRPU, W4XSR8_STRPU, W4YC86_STRPU -> Fanconi anaemia nuclear complex, and FANCI solenoid 2
W4XK53_STRPU, W4XTJ7_STRPU, W4XV49_STRPU, W4YPB3_STRPU, W4YZ99_STRPU -> Mixed, incl. Positive regulation of Ras protein signal transduction, and Negative regulation of transforming growth factor beta receptor signaling pathway
W4XGB1_STRPU, W4XLT0_STRPU, W4XQ61_STRPU, W4XR33_STRPU, W4YQY0_STRPU, W4Z0W4_STRPU -> Caspase domain, and Leucine-rich repeats, typical (most populated) subfamily
W4XXR5_STRPU, W4YI63_STRPU, W4Z2A7_STRPU, W4Z4I2_STRPU, W4Z7D1_STRPU -> Mixed, incl. Toll - interleukin 1 - resistance, and Serpentine type 7TM GPCR chemoreceptor Srv
W4XHR3_STRPU, W4XQ51_STRPU, W4YKS4_STRPU, W4YL68_STRPU, W4ZEF9_STRPU -> Neurexins and neuroligins, and Leucine-rich repeats, typical (most populated) subfamily
W4XT62_STRPU, W4YCJ1_STRPU, W4YKH6_STRPU, W4Z863_STRPU, W4Z9P2_STRPU -> Mixed, incl. TLR4 regulator and MIR-interacting MSAP, and Leucine Rich repeat
W4XYF7_STRPU, W4YG84_STRPU, W4Z458_STRPU, W4Z715_STRPU, W4ZLD6_STRPU -> Leucine rich repeat N-terminal domain, and Activation of adenylate cyclase activity
W4XA05_STRPU, W4XNV7_STRPU, W4Y7W6_STRPU, W4YY69_STRPU, W4YZY8_STRPU -> Toll - interleukin 1 - resistance, and Leucine rich repeat N-terminal domain
W4XWP7_STRPU, W4Y608_STRPU, W4YAA0_STRPU, W4ZLC0_STRPU, W4ZLD0_STRPU -> Mixed, incl. Axonal growth inhibition (RHOA activation), and Toll - interleukin 1 - resistance
W4XCA4_STRPU, W4XD62_STRPU, W4XV87_STRPU, W4Y170_STRPU, W4Y871_STRPU, W4ZB70_STRPU -> Mixed, incl. Holliday junction resolvase complex, and OB-fold nucleic acid binding domain
W4XDI0_STRPU, W4Y0F0_STRPU, W4YEQ9_STRPU, W4Z1C2_STRPU, W4ZG58_STRPU, W4ZJL2_STRPU -> Mixed, incl. Axonal growth inhibition (RHOA activation), and BspA type Leucine rich repeat region (6 copies)
W4XCX6_STRPU, W4XDF5_STRPU, W4XNR0_STRPU, W4XZU0_STRPU, W4Y0F1_STRPU, W4Y383_STRPU, W4Y4C1_STRPU, W4YGP4_STRPU, W4Z8D1_STRPU, W4ZGY6_STRPU, W4ZLD9_STRPU -> Heparin binding, and Tube development
W4XNR0_STRPU, W4Y383_STRPU, W4YGP4_STRPU, W4Z8D1_STRPU, W4ZLD9_STRPU -> Heparin binding, and Tube development
W4XP28_STRPU, W4Y8P6_STRPU, W4YIY7_STRPU, W4YMF0_STRPU, W4YQL9_STRPU, W4YS22_STRPU, W4YTA1_STRPU, W4YVI4_STRPU, W4YW39_STRPU, W4YXS8_STRPU, W4Z4X5_STRPU, W4ZAT6_STRPU, W4ZLA6_STRPU, W4ZLA8_STRPU, W4ZLB6_STRPU, W4ZLB9_STRPU, W4ZLC1_STRPU, W4ZLC7_STRPU, W4ZLC8_STRPU, W4ZLC9_STRPU, W4ZLD1_STRPU, W4ZLD3_STRPU, W4ZLD7_STRPU, W4ZLE0_STRPU -> Mixed, incl. Heparin binding, and Axonal growth inhibition (RHOA activation)
W4XP28_STRPU, W4Y8P6_STRPU, W4YIY7_STRPU, W4YQL9_STRPU, W4YS22_STRPU, W4YTA1_STRPU, W4YW39_STRPU, W4YXS8_STRPU, W4Z4X5_STRPU, W4ZLA6_STRPU, W4ZLB6_STRPU, W4ZLB9_STRPU, W4ZLC1_STRPU, W4ZLC8_STRPU, W4ZLC9_STRPU, W4ZLD1_STRPU, W4ZLD3_STRPU, W4ZLD7_STRPU, W4ZLE0_STRPU -> Mixed, incl. Heparin binding, and Axonal growth inhibition (RHOA activation)
W4XP28_STRPU, W4Y8P6_STRPU, W4YIY7_STRPU, W4YQL9_STRPU, W4YS22_STRPU, W4YW39_STRPU, W4YXS8_STRPU, W4ZLB9_STRPU, W4ZLC8_STRPU, W4ZLD1_STRPU, W4ZLD3_STRPU, W4ZLD7_STRPU, W4ZLE0_STRPU -> Mixed, incl. Axonal growth inhibition (RHOA activation), and Leucine rich repeat
W4XP28_STRPU, W4YIY7_STRPU, W4YQL9_STRPU, W4YS22_STRPU, W4YW39_STRPU, W4ZLC8_STRPU, W4ZLE0_STRPU -> Mixed, incl. Axonal growth inhibition (RHOA activation), and BspA type Leucine rich repeat region (6 copies)
W4XNR6_STRPU, W4XS37_STRPU, W4YB07_STRPU, W4YD30_STRPU, W4YG57_STRPU -> LRRFIP family, and Myofibril assembly
W4XAI0_STRPU, W4XBW6_STRPU, W4XDK3_STRPU, W4XE40_STRPU, W4XHD4_STRPU, W4XKB9_STRPU, W4XQY9_STRPU, W4XRU3_STRPU, W4Y2K0_STRPU, W4Y5L5_STRPU, W4Y6C7_STRPU, W4Y995_STRPU, W4YZK3_STRPU, W4Z1B5_STRPU, W4Z1B6_STRPU, W4ZD11_STRPU -> TIR domain, and Toll - interleukin 1 - resistance
W4XDK3_STRPU, W4XHD4_STRPU, W4XQY9_STRPU, W4XRU3_STRPU, W4Y5L5_STRPU, W4Y6C7_STRPU, W4Y995_STRPU, W4YZK3_STRPU, W4Z1B5_STRPU, W4Z1B6_STRPU -> Toll - interleukin 1 - resistance, and TIR domain
W4XDK3_STRPU, W4XHD4_STRPU, W4XRU3_STRPU, W4YZK3_STRPU, W4Z1B5_STRPU -> Tissue migration, and TIR domain
W4XAI0_STRPU, W4XBW6_STRPU, W4XE40_STRPU, W4XKB9_STRPU, W4Y2K0_STRPU, W4ZD11_STRPU -> Mixed, incl. Post-transcriptional gene silencing by RNA, and Hemopexin-like repeats.
W4X9L3_STRPU, W4XBX1_STRPU, W4XD60_STRPU, W4XGU5_STRPU, W4XJ84_STRPU, W4XLG6_STRPU, W4XLP9_STRPU, W4XNP7_STRPU, W4XS76_STRPU, W4XT65_STRPU, W4XUP3_STRPU, W4XWN4_STRPU, W4XYZ4_STRPU, W4Y286_STRPU, W4Y2M0_STRPU, W4Y3G3_STRPU, W4Y4C5_STRPU, W4Y4C6_STRPU, W4Y731_STRPU, W4YBX7_STRPU, W4YMT2_STRPU, W4YMU5_STRPU, W4YUG1_STRPU, Tlr1.2, W4Z4N7_STRPU, W4Z7T5_STRPU, W4Z8P6_STRPU, W4Z983_STRPU, W4ZA80_STRPU, W4ZAF9_STRPU, W4ZAH5_STRPU, W4ZBM8_STRPU, W4ZCT8_STRPU, W4ZGV6_STRPU, W4ZJ49_STRPU, W4ZKL0_STRPU -> Mixed, incl. Signaling by ROBO receptors, and Netrin-1 signaling
W4X9L3_STRPU, W4XD60_STRPU, W4XGU5_STRPU, W4XJ84_STRPU, W4XLG6_STRPU, W4XLP9_STRPU, W4XS76_STRPU, W4XT65_STRPU, W4XUP3_STRPU, W4XWN4_STRPU, W4XYZ4_STRPU, W4Y286_STRPU, W4Y2M0_STRPU, W4Y3G3_STRPU, W4Y4C5_STRPU, W4Y4C6_STRPU, W4YBX7_STRPU, W4YMT2_STRPU, W4YMU5_STRPU, W4Z4N7_STRPU, W4Z983_STRPU, W4ZA80_STRPU, W4ZAH5_STRPU, W4ZBM8_STRPU, W4ZCT8_STRPU, W4ZGV6_STRPU, W4ZJ49_STRPU, W4ZKL0_STRPU -> Mixed, incl. Signaling by ROBO receptors, and Netrin-1 signaling
W4X9L3_STRPU, W4XJ84_STRPU, W4XLG6_STRPU, W4XLP9_STRPU, W4XT65_STRPU, W4XYZ4_STRPU, W4Y286_STRPU, W4Y2M0_STRPU, W4Y3G3_STRPU, W4Y4C5_STRPU, W4Y4C6_STRPU, W4YBX7_STRPU, W4YMT2_STRPU, W4YMU5_STRPU, W4Z983_STRPU, W4ZA80_STRPU, W4ZAH5_STRPU, W4ZBM8_STRPU, W4ZCT8_STRPU, W4ZGV6_STRPU, W4ZJ49_STRPU, W4ZKL0_STRPU -> Signaling by ROBO receptors, and Netrin-1 signaling
W4XT65_STRPU, W4XYZ4_STRPU, W4Y2M0_STRPU, W4Y3G3_STRPU, W4Y4C5_STRPU, W4Y4C6_STRPU, W4YBX7_STRPU, W4YMT2_STRPU, W4YMU5_STRPU, W4ZAH5_STRPU, W4ZGV6_STRPU -> Roundabout binding, and Regulation of expression of SLITs and ROBOs
W4XT65_STRPU, W4XYZ4_STRPU, W4Y2M0_STRPU, W4YBX7_STRPU, W4YMU5_STRPU, W4ZGV6_STRPU -> Roundabout binding, and Regulation of expression of SLITs and ROBOs
W4X9L3_STRPU, W4XJ84_STRPU, W4XLG6_STRPU, W4Y286_STRPU, W4ZA80_STRPU, W4ZBM8_STRPU, W4ZCT8_STRPU -> Netrin-1 signaling, and Motor neuron axon guidance
W4XGU5_STRPU, W4XS76_STRPU, W4XUP3_STRPU, W4XWN4_STRPU, W4Z4N7_STRPU -> Profilin binding, and PET Domain
W4XBX1_STRPU, W4XNP7_STRPU, W4YUG1_STRPU, W4Z7T5_STRPU, W4Z8P6_STRPU -> Heparin binding, and Tube development
W4X9Q0_STRPU, W4XBD6_STRPU, W4XG23_STRPU, W4XK51_STRPU, W4XM40_STRPU, W4XMV0_STRPU, W4XMV1_STRPU, W4XMX5_STRPU, W4XRK9_STRPU, W4Y0M5_STRPU, W4Y2A6_STRPU, W4Y3K5_STRPU, W4Y3Z7_STRPU, W4Y449_STRPU, W4Y452_STRPU, W4Y6I7_STRPU, W4Y9L0_STRPU, W4YD39_STRPU, W4YNG2_STRPU, W4YNS1_STRPU, W4YSD8_STRPU, W4YVP5_STRPU, W4YWX5_STRPU, W4YXI0_STRPU, W4Z5Z6_STRPU, W4Z7W9_STRPU, W4Z9J7_STRPU, W4ZCT9_STRPU, W4ZFP2_STRPU -> Mixed, incl. Apoptosis, and Repulsive guidance molecule (RGM) N-terminus
W4X9Q0_STRPU, W4XBD6_STRPU, W4XG23_STRPU, W4XK51_STRPU, W4XM40_STRPU, W4XMV0_STRPU, W4XMV1_STRPU, W4Y0M5_STRPU, W4Y2A6_STRPU, W4Y3K5_STRPU, W4Y3Z7_STRPU, W4Y452_STRPU, W4Y6I7_STRPU, W4YNG2_STRPU, W4YNS1_STRPU, W4YSD8_STRPU, W4YVP5_STRPU, W4YWX5_STRPU, W4Z5Z6_STRPU, W4Z7W9_STRPU, W4Z9J7_STRPU, W4ZCT9_STRPU, W4ZFP2_STRPU -> Mostly uncharacterized, incl. Repulsive guidance molecule (RGM) N-terminus, and Phosphotyrosine interaction domain (PTB/PID)
W4XG23_STRPU, W4XK51_STRPU, W4XM40_STRPU, W4XMV0_STRPU, W4XMV1_STRPU, W4Y0M5_STRPU, W4Y2A6_STRPU, W4Y3K5_STRPU, W4Y6I7_STRPU, W4YNG2_STRPU, W4YNS1_STRPU, W4YSD8_STRPU, W4YVP5_STRPU, W4Z5Z6_STRPU, W4Z7W9_STRPU, W4Z9J7_STRPU, W4ZCT9_STRPU -> Repulsive guidance molecule (RGM) N-terminus, and Apoptosis
W4XK51_STRPU, W4XM40_STRPU, W4XMV0_STRPU, W4XMV1_STRPU, W4Y2A6_STRPU, W4Y3K5_STRPU, W4Y6I7_STRPU, W4YNG2_STRPU, W4YNS1_STRPU, W4YSD8_STRPU, W4ZCT9_STRPU -> Mixed, incl. Repulsive guidance molecule (RGM) N-terminus, and Phosphotyrosine interaction domain (PTB/PID)
W4XMV0_STRPU, W4XMV1_STRPU, W4Y6I7_STRPU, W4YNS1_STRPU, W4ZCT9_STRPU -> Repulsive guidance molecule (RGM) N-terminus, and Apoptosis
W4XD39_STRPU, W4XJH3_STRPU, W4XNN2_STRPU, W4Y5V3_STRPU, W4YFP2_STRPU, W4YK68_STRPU, W4Z7E2_STRPU -> Mixed, incl. Apoptosis, and Low-density lipoprotein-receptor YWTD domain
W4X9F8_STRPU, W4XBC4_STRPU, W4XBP3_STRPU, W4XBU0_STRPU, W4XGU9_STRPU, W4XHK6_STRPU, W4XJF1_STRPU, W4XK02_STRPU, W4XN57_STRPU, W4XNZ9_STRPU, W4XRF6_STRPU, W4XRV5_STRPU, W4XSZ2_STRPU, W4XVR8_STRPU, W4XWX6_STRPU, W4Y0F7_STRPU, W4Y207_STRPU, W4Y4C2_STRPU, W4Y4T1_STRPU, W4Y9Q3_STRPU, W4YA25_STRPU, W4YA26_STRPU, W4YA45_STRPU, W4YBX2_STRPU, W4YH90_STRPU, W4YH91_STRPU, W4YIY4_STRPU, W4YJB2_STRPU, W4YJR9_STRPU, W4YK94_STRPU, W4YMA8_STRPU, W4YML0_STRPU, W4YP99_STRPU, W4YR61_STRPU, W4YR62_STRPU, W4YR64_STRPU, W4YT50_STRPU, W4YTP3_STRPU, W4YTU6_STRPU, W4YX47_STRPU, W4YXW5_STRPU, W4Z0X7_STRPU, W4Z246_STRPU, W4Z617_STRPU, W4Z7N8_STRPU, W4Z8P7_STRPU, W4Z8Q0_STRPU, W4ZE17_STRPU, W4ZFY9_STRPU, W4ZFZ0_STRPU, W4ZFZ3_STRPU, W4ZG32_STRPU, W4ZIL6_STRPU, W4ZJF6_STRPU, W4ZKJ2_STRPU, W4ZL02_STRPU -> Activation of adenylate cyclase activity, and Peptide hormone processing
W4X9F8_STRPU, W4XBC4_STRPU, W4XBP3_STRPU, W4XBU0_STRPU, W4XGU9_STRPU, W4XHK6_STRPU, W4XJF1_STRPU, W4XK02_STRPU, W4XN57_STRPU, W4XNZ9_STRPU, W4XRF6_STRPU, W4XRV5_STRPU, W4XVR8_STRPU, W4XWX6_STRPU, W4Y0F7_STRPU, W4Y207_STRPU, W4Y9Q3_STRPU, W4YA25_STRPU, W4YA26_STRPU, W4YA45_STRPU, W4YH90_STRPU, W4YH91_STRPU, W4YIY4_STRPU, W4YJB2_STRPU, W4YJR9_STRPU, W4YK94_STRPU, W4YMA8_STRPU, W4YML0_STRPU, W4YR61_STRPU, W4YR62_STRPU, W4YR64_STRPU, W4YT50_STRPU, W4YTP3_STRPU, W4YTU6_STRPU, W4YX47_STRPU, W4Z246_STRPU, W4Z617_STRPU, W4Z7N8_STRPU, W4Z8P7_STRPU, W4Z8Q0_STRPU, W4ZE17_STRPU, W4ZFY9_STRPU, W4ZFZ0_STRPU, W4ZFZ3_STRPU, W4ZG32_STRPU, W4ZIL6_STRPU, W4ZJF6_STRPU, W4ZKJ2_STRPU, W4ZL02_STRPU -> Activation of adenylate cyclase activity, and Furin-like repeats
